A KEGG organism pathway
Organism: Vibrio japonicus (Prokaryotes > Bacteria > other Gammaproteobacteria > Vibrio)
The steps and any description are KEGG's general ones. This genome's genes are matched to them by orthology.

Reaction sequence 1:
Step 1: L-Tyrosine <=> 3-(4-Hydroxyphenyl)pyruvate. L-Tyrosine + 2-Oxoglutarate <=> 3-(4-Hydroxyphenyl)pyruvate + L-Glutamate (R00734, EC 2.6.1.1, 2.6.1.57, 2.6.1.9). Catalysed by aspartate aminotransferase: NP165_13710; histidinol-phosphate aminotransferase: hisC (NP165_07820), hisC (NP165_17305); aromatic-amino-acid transaminase: NP165_05630.
Step 2: 3-(4-Hydroxyphenyl)pyruvate => Homogentisate. 3-(4-Hydroxyphenyl)pyruvate + Oxygen <=> Homogentisate + CO2 (R02521, EC 1.13.11.27). Catalysed by 4-hydroxyphenylpyruvate dioxygenase: hppD (NP165_07330).
Step 3: Homogentisate => 4-Maleylacetoacetate. Homogentisate + Oxygen <=> 4-Maleylacetoacetate (R02519, EC 1.13.11.5). Catalysed by homogentisate 1,2-dioxygenase: NP165_07325.
Step 4: 4-Maleylacetoacetate <=> 4-Fumarylacetoacetate (R03181, EC 5.2.1.2). Catalysed by maleylacetoacetate isomerase: maiA (NP165_07315).
Step 5: 4-Fumarylacetoacetate => Acetoacetate + Fumarate. Acetoacetate + Fumarate <=> 4-Fumarylacetoacetate + H2O (R01364, EC 3.7.1.2). Catalysed by fumarylacetoacetate (FAA) hydrolase: NP165_07320.

Further reactions:
5-Carboxymethyl-2-hydroxymuconate <=> 5-Carboxy-2-oxohept-3-enedioate (R04379, EC 5.3.3.10). Catalysed by 5-carboxymethyl-2-hydroxymuconate isomerase: NP165_01195.
Succinate semialdehyde => Succinate. Succinate semialdehyde + NAD+ + H2O <=> Succinate + NADH + H+ (R00713, EC 1.2.1.16). Catalysed by succinate-semialdehyde dehydrogenase / glutarate-semialdehyde dehydrogenase: NP165_08070.
Succinate semialdehyde => Succinate. Succinate semialdehyde + NADP+ + H2O <=> Succinate + NADPH + H+ (R00714, EC 1.2.1.16, 1.2.1.79). Catalysed by succinate-semialdehyde dehydrogenase / glutarate-semialdehyde dehydrogenase: NP165_08070.
3,4-Dihydroxyphenylethyleneglycol <=> 3,4-Dihydroxymandelaldehyde. 3,4-Dihydroxyphenylethyleneglycol + NAD+ <=> 3,4-Dihydroxymandelaldehyde + NADH + H+ (R04880, EC 1.1.1.1). Catalysed by S-(hydroxymethyl)glutathione dehydrogenase / alcohol dehydrogenase: NP165_00710; acetaldehyde dehydrogenase / alcohol dehydrogenase: adhE (NP165_04215); alcohol dehydrogenase: yiaY (NP165_14355).

This pathway is Tyrosine metabolism - Vibrio japonicus.
KEGG pathway vjp00350
Class: Metabolism > Amino acid metabolism

Modules complete in this genome:
Tyrosine degradation, tyrosine => homogentisate (M00044)
